Coenzyme metabolism > tetrapyrrol biosynthesis > uroporphyrinogen III formation > porphobilinogen synthase
Brassica rapa, MapMan bin assignment (PLAZA 5.0)

Identifier: 7.12.2.1
Parent bin: Coenzyme metabolism > tetrapyrrol biosynthesis > uroporphyrinogen III formation

Genes assigned to this bin (2):
- BraSC36t46049Z
- BraA07t31189Z
